MapMan bin: Protein modification > lipidation > glycophosphatidylinositol (GPI) anchor addition > GPI pre-assembly > phosphodiesterase (PIG-O)
Species: Zea mays
Database: MapMan bin assignment (PLAZA 5.0)
Identifier: 18.3.4.1.8
Parent bin: Protein modification > lipidation > glycophosphatidylinositol (GPI) anchor addition > GPI pre-assembly

Genes assigned to this bin (1):
- LOC103649951 (GPI ethanolamine phosphate transferase 3)
